One subsystem of Gut microbiome atlas model msp_1799, a genome-scale metabolic model of unclassified Veillonella (metagenomic species pangenome msp_1799): 7 reactions.
The model file names no subsystems; reactions are grouped by the subsystem or pathway that their identifiers have in BiGG, VMH, KEGG or MetaCyc, so a group may be only a fragment of its pathway.

1. 5-fluorouridine monophosphate:diphosphate, EC 2.4.2.10
   PRPP + 5-FU → PPi + 5-Fluorouridine monophosphate  (cytosol)

2. 6-thioinosine 5'-monophosphate:diphosphate, EC 2.4.2.8
   PRPP + Mercaptopurine ⇌ PPi + 6-Thioinosine 5'-monophosphate  (cytosol)

3. 6-thioinosine 5'-monophosphate:NAD+ oxidoreductase, EC 1.1.1.205
   H2O + NAD + 6-Thioinosine 5'-monophosphate ⇌ NADH + H+ + 6-Thioxanthine 5'-monophosphate  (cytosol)

4. 6-methylthiopurine 5'-monophosphate ribonucleotide:diphosphate, EC 2.4.2.8
   PRPP + 6-Methylmercaptopurine → PPi + 6-Methylthioinosine-5'-monophosphate  (cytosol)

5. 6-thioguanosine monophosphate:diphosphate, EC 2.4.2.8
   PRPP + Thioguanine ⇌ PPi + 6-Thioguanosine monophosphate  (cytosol)

6. 6-thioxanthine 5'-monophosphate:L-glutamine amido-ligase, EC 6.3.5.2
   PPi + AMP + L-Glutamate + H+ + 6-Thioguanosine monophosphate → H2O + ATP + L-Glutamine + 6-Thioxanthine 5'-monophosphate  (cytosol)

7. SN38 glucuronide glucuronosohydrolase, EC 3.2.1.31
   H2O + SN-38G → Glucuronate + SN-38  (cytosol)

Subsystem: Drug metabolism - other enzymes